Purine metabolism - Microbacterium fluminis CJ88
KEGG pathway mflm00230
Organism: Microbacterium fluminis CJ88
Genes are placed on KEGG's reference pathway by orthology. The organism may not use every step.
Only part of this genome's gene assignments is listed here.
Class: Metabolism > Nucleotide metabolism

Reactions
* 5'-Phosphoribosyl-N-formylglycinamide => 2-(Formamido)-N1-(5'-phosphoribosyl)acetamidine. ATP + 5'-Phosphoribosyl-N-formylglycinamide + L-Glutamine + H2O <=> ADP + Orthophosphate + 2-(Formamido)-N1-(5'-phosphoribosyl)acetamidine + L-Glutamate (R04463, EC 6.3.5.3). Catalysed by phosphoribosylformylglycinamidine synthase subunit PurL: purL (ACSJDX_06400).
* 2-(Formamido)-N1-(5'-phosphoribosyl)acetamidine => Aminoimidazole ribotide. ATP + 2-(Formamido)-N1-(5'-phosphoribosyl)acetamidine <=> ADP + Orthophosphate + Aminoimidazole ribotide (R04208, EC 6.3.3.1). Catalysed by phosphoribosylformylglycinamidine cyclo-ligase: purM (ACSJDX_05670).
* Hypoxanthine => IMP. IMP + Diphosphate <=> Hypoxanthine + 5-Phospho-alpha-D-ribose 1-diphosphate (R01132, EC 2.4.2.8). Catalysed by hypoxanthine phosphoribosyltransferase: hpt (ACSJDX_08325).
* Xanthine => Xanthosine 5'-phosphate. Xanthosine 5'-phosphate + Diphosphate <=> Xanthine + 5-Phospho-alpha-D-ribose 1-diphosphate (R02142, EC 2.4.2.8). Catalysed by hypoxanthine phosphoribosyltransferase: hpt.
* Guanine => GMP. GMP + Diphosphate <=> Guanine + 5-Phospho-alpha-D-ribose 1-diphosphate (R01229, EC 2.4.2.8). Catalysed by hypoxanthine phosphoribosyltransferase: hpt.
* alpha-D-Ribose 1-phosphate <=> D-Ribose 5-phosphate (R01057, EC 5.4.2.2). Catalysed by phosphoglucomutase: pgm (ACSJDX_04100).
